Riboflavin biosynthesis in Methylophaga nitratireducenticrescens

Class: Cofactor biosynthesis. Proteins placed by automatic annotation (unreviewed entries).

Sub-pathway: 2-hydroxy-3-oxobutyl phosphate from D-ribulose 5-phosphate
Step 1 of 1: 3,4-dihydroxy-2-butanone-4-phosphate synthase (EC 4.1.99.12). Genes: ribB (Q7A_2274, I1XL15)
  D-ribulose 5-phosphate = (2S)-2-hydroxy-3-oxobutyl phosphate + formate + H(+) [RHEA:18457]

Sub-pathway: 5-amino-6-(D-ribitylamino)uracil from GTP
Step 2 of 4: diaminohydroxyphosphoribosylaminopyrimidine deaminase (EC 3.5.4.26); 5-amino-6-(5-phosphoribosylamino)uracil reductase (EC 1.1.1.193). Genes: Q7A_2276 (I1XL17)
  2,5-diamino-6-hydroxy-4-(5-phosphoribosylamino)-pyrimidine + H2O + H(+) = 5-amino-6-(5-phospho-D-ribosylamino)uracil + NH4(+) [RHEA:21868]
  5-amino-6-(5-phospho-D-ribitylamino)uracil + NADP(+) = 5-amino-6-(5-phospho-D-ribosylamino)uracil + NADPH + H(+) [RHEA:17845]

Sub-pathway: riboflavin from 2-hydroxy-3-oxobutyl phosphate and 5-amino-6-(D-ribitylamino)uracil
Step 1 of 2: 6,7-dimethyl-8-ribityllumazine synthase (EC 2.5.1.78). Genes: ribH (Q7A_977, I1XHF0)
  (2S)-2-hydroxy-3-oxobutyl phosphate + 5-amino-6-(D-ribitylamino)uracil = 6,7-dimethyl-8-(1-D-ribityl)lumazine + phosphate + 2 H2O + H(+) [RHEA:26152]
